Organism: Salipiger pallidus. Proteins placed by automatic annotation (unreviewed entries).

Sub-pathway: sulfite from sulfate
Step 1 of 3: sulfate adenylyltransferase (EC 2.7.7.4); adenylyl-sulfate kinase (EC 2.7.1.25). Genes: sopT (GCM10011415_09050, A0A8J2ZHM3)
  sulfate + ATP + H(+) = adenosine 5'-phosphosulfate + diphosphate [RHEA:18133]
  adenosine 5'-phosphosulfate + ATP = 3'-phosphoadenylyl sulfate + ADP + H(+) [RHEA:24152]

Pathway: hydrogen sulfide biosynthesis (sulfur metabolism) in Salipiger pallidus.
